A KEGG organism pathway
Organism: Halosquirtibacter xylanolyticus (Prokaryotes > Bacteria > Bacteroidota > Halosquirtibacter)
Genes are placed on KEGG's reference pathway by orthology. The organism may not use every step.
Only part of this genome's gene assignments is listed here.

[Reactions]
2-Dehydro-3-deoxy-D-arabino-heptonate 7-phosphate => 3-Dehydroquinate. 2-Dehydro-3-deoxy-D-arabino-heptonate 7-phosphate <=> 3-Dehydroquinate + Orthophosphate (R03083, EC 4.2.3.4). Catalysed by 3-dehydroquinate synthase: aroB (K5X82_13900).
3-Dehydroquinate <=> 3-Dehydroshikimate. 3-Dehydroquinate <=> 3-Dehydroshikimate + H2O (R03084, EC 4.2.1.10). Catalysed by 3-dehydroquinate dehydratase II: aroQ (K5X82_04735).
5-O-(1-Carboxyvinyl)-3-phosphoshikimate => Chorismate. 5-O-(1-Carboxyvinyl)-3-phosphoshikimate <=> Chorismate + Orthophosphate (R01714, EC 4.2.3.5). Catalysed by chorismate synthase: aroC (K5X82_01015).
1-(2-Carboxyphenylamino)-1-deoxy-D-ribulose 5-phosphate <=> Indoleglycerol phosphate. 1-(2-Carboxyphenylamino)-1-deoxy-D-ribulose 5-phosphate <=> Indoleglycerol phosphate + CO2 + H2O (R03508, EC 4.1.1.48). Catalysed by indole-3-glycerol phosphate synthase: trpC (K5X82_11245).
Indoleglycerol phosphate <=> L-Tryptophan. L-Serine + Indoleglycerol phosphate <=> L-Tryptophan + D-Glyceraldehyde 3-phosphate + H2O (R02722, EC 4.2.1.20). Catalysed by tryptophan synthase alpha chain: trpA (K5X82_11260).
Phenylpyruvate <=> L-Phenylalanine. L-Phenylalanine + 2-Oxoglutarate <=> Phenylpyruvate + L-Glutamate (R00694, EC 2.6.1.9). Catalysed by histidinol-phosphate aminotransferase: hisC (K5X82_08475).
3-(4-Hydroxyphenyl)pyruvate <=> L-Tyrosine. L-Tyrosine + 2-Oxoglutarate <=> 3-(4-Hydroxyphenyl)pyruvate + L-Glutamate (R00734, EC 2.6.1.9). Catalysed by histidinol-phosphate aminotransferase: hisC.
Indoleglycerol phosphate <=> Indole. Indoleglycerol phosphate <=> Indole + D-Glyceraldehyde 3-phosphate (R02340, EC 4.2.1.20). Catalysed by tryptophan synthase alpha chain: trpA.
Indole => L-Tryptophan. L-Serine + Indole <=> L-Tryptophan + H2O (R00674, EC 4.2.1.20). Catalysed by tryptophan synthase alpha chain: trpA.

Name of this pathway: Phenylalanine, tyrosine and tryptophan biosynthesis - Halosquirtibacter xylanolyticus
KEGG pathway hxy00400
Class: Metabolism > Amino acid metabolism

[Modules complete in this genome]
Tryptophan biosynthesis, chorismate => tryptophan (M00023)
